# Terpenoid backbone biosynthesis - Nordella sp. HKS 07
KEGG pathway noh00900
Organism: Nordella sp. HKS 07 (Prokaryotes > Bacteria > Alphaproteobacteria > Nordella)
The steps and any description are KEGG's general ones. This genome's genes are matched to them by orthology.
Class: Metabolism > Metabolism of terpenoids and polyketides

Terpenoids, also known as isoprenoids, are a large class of natural products consisting of isoprene (C5) units. There are two biosynthetic pathways, the mevalonate pathway and the non-mevalonate pathway or the MEP/DOXP pathway, for the terpenoid building blocks: isopentenyl diphosphate (IPP) and dimethylallyl diphosphate (DMAPP). The action of prenyltransferases then generates higher-order building blocks: geranyl diphosphate (GPP), farsenyl diphosphate (FPP), and geranylgeranyl diphosphate (GGPP), which are the precursors of monoterpenoids (C10), sesquiterpenoids (C15), and diterpenoids (C20), respectively. Condensation of these building blocks gives rise to the precursors of sterols (C30) and carotenoids (C40). The MEP/DOXP pathway is absent in higher animals and fungi, but in green plants the MEP/DOXP and mevalonate pathways co-exist in separate cellular compartments. The MEP/DOXP pathway, operating in the plastids, is responsible for the formation of essential oil monoterpenes and linalyl acetate, some sesquiterpenes, diterpenes, and carotenoids and phytol. The mevalonate pathway, operating in the cytosol, gives rise to triterpenes, sterols, and most sesquiterpenes.

C5 isoprenoid biosynthesis, non-mevalonate pathway (module M00096, partly present):
1) D-Glyceraldehyde 3-phosphate + Pyruvate <=> 1-Deoxy-D-xylulose 5-phosphate. Pyruvate + D-Glyceraldehyde 3-phosphate <=> 1-Deoxy-D-xylulose 5-phosphate + CO2 (R05636, EC 2.2.1.7). Catalysed by 1-deoxy-D-xylulose-5-phosphate synthase: dxs (G5V57_22090).
2) 1-Deoxy-D-xylulose 5-phosphate => 2-C-Methyl-D-erythritol 4-phosphate. Reaction R05688. No gene is listed for this step.
3) 2-C-Methyl-D-erythritol 4-phosphate => 4-(Cytidine 5'-diphospho)-2-C-methyl-D-erythritol. 2-C-Methyl-D-erythritol 4-phosphate + CTP <=> 4-(Cytidine 5'-diphospho)-2-C-methyl-D-erythritol + Diphosphate (R05633, EC 2.7.7.60). Catalysed by 2-C-methyl-D-erythritol 4-phosphate cytidylyltransferase / 2-C-methyl-D-erythritol 2,4-cyclodiphosphate synthase: G5V57_27685.
4) 4-(Cytidine 5'-diphospho)-2-C-methyl-D-erythritol => 2-Phospho-4-(cytidine 5'-diphospho)-2-C-methyl-D-erythritol. 4-(Cytidine 5'-diphospho)-2-C-methyl-D-erythritol + ATP <=> 2-Phospho-4-(cytidine 5'-diphospho)-2-C-methyl-D-erythritol + ADP (R05634, EC 2.7.1.148). Catalysed by 4-diphosphocytidyl-2-C-methyl-D-erythritol kinase: G5V57_16680.
5) 2-Phospho-4-(cytidine 5'-diphospho)-2-C-methyl-D-erythritol => 2-C-Methyl-D-erythritol 2,4-cyclodiphosphate. 2-Phospho-4-(cytidine 5'-diphospho)-2-C-methyl-D-erythritol <=> 2-C-Methyl-D-erythritol 2,4-cyclodiphosphate + CMP (R05637, EC 4.6.1.12). Catalysed by 2-C-methyl-D-erythritol 4-phosphate cytidylyltransferase / 2-C-methyl-D-erythritol 2,4-cyclodiphosphate synthase: G5V57_27685.
6) 2-C-Methyl-D-erythritol 2,4-cyclodiphosphate => 1-Hydroxy-2-methyl-2-butenyl 4-diphosphate. 2-C-Methyl-D-erythritol 2,4-cyclodiphosphate + 2 Reduced ferredoxin <=> 1-Hydroxy-2-methyl-2-butenyl 4-diphosphate + H2O + 2 Oxidized ferredoxin (R08689, EC 1.17.7.1). Catalysed by (E)-4-hydroxy-3-methylbut-2-enyl-diphosphate synthase: ispG (G5V57_05770). Alternatively: 1-Hydroxy-2-methyl-2-butenyl 4-diphosphate + H2O + Oxidized flavodoxin <=> 2-C-Methyl-D-erythritol 2,4-cyclodiphosphate + Reduced flavodoxin (R10859, EC 1.17.7.3). Catalysed by (E)-4-hydroxy-3-methylbut-2-enyl-diphosphate synthase: ispG.
7) 1-Hydroxy-2-methyl-2-butenyl 4-diphosphate => Isopentenyl diphosphate. 1-Hydroxy-2-methyl-2-butenyl 4-diphosphate + 2 Reduced ferredoxin + 2 H+ <=> Isopentenyl diphosphate + 2 Oxidized ferredoxin + H2O (R05884, EC 1.17.7.4). Catalysed by 4-hydroxy-3-methylbut-2-en-1-yl diphosphate reductase: ispH (G5V57_16525).
8) Isopentenyl diphosphate <=> Dimethylallyl diphosphate. Reaction R01123. No gene is listed for this step.

C10-C20 isoprenoid biosynthesis, bacteria (module M00364, partly present):
1) Dimethylallyl diphosphate + Isopentenyl diphosphate => Geranyl diphosphate. Dimethylallyl diphosphate + Isopentenyl diphosphate <=> Diphosphate + Geranyl diphosphate (R01658, EC 2.5.1.1). Catalysed by farnesyl diphosphate synthase: G5V57_05755.
2) Geranyl diphosphate + Isopentenyl diphosphate => trans,trans-Farnesyl diphosphate. Geranyl diphosphate + Isopentenyl diphosphate <=> Diphosphate + trans,trans-Farnesyl diphosphate (R02003, EC 2.5.1.10). Catalysed by farnesyl diphosphate synthase: G5V57_05755.
3) trans,trans-Farnesyl diphosphate + Isopentenyl diphosphate => Geranylgeranyl diphosphate. Reaction R02061. No gene is listed for this step.

Further reactions:
Acetyl-CoA <=> Acetoacetyl-CoA. 2 Acetyl-CoA <=> CoA + Acetoacetyl-CoA (R00238, EC 2.3.1.9). Catalysed by acetyl-CoA C-acetyltransferase: G5V57_04285, G5V57_10855.
1-Hydroxy-2-methyl-2-butenyl 4-diphosphate => Dimethylallyl diphosphate. Dimethylallyl diphosphate + 2 Oxidized ferredoxin + H2O <=> 1-Hydroxy-2-methyl-2-butenyl 4-diphosphate + 2 Reduced ferredoxin + 2 H+ (R08210, EC 1.17.7.4). Catalysed by 4-hydroxy-3-methylbut-2-en-1-yl diphosphate reductase: ispH.
trans,trans-Farnesyl diphosphate => di-trans,poly-cis-Undecaprenyl diphosphate. trans,trans-Farnesyl diphosphate + 8 Isopentenyl diphosphate <=> di-trans,poly-cis-Undecaprenyl diphosphate + 8 Diphosphate (R06447, EC 2.5.1.31). Catalysed by undecaprenyl diphosphate synthase: G5V57_27920.
trans,trans-Farnesyl diphosphate => all-trans-Octaprenyl diphosphate. trans,trans-Farnesyl diphosphate + 5 Isopentenyl diphosphate <=> all-trans-Octaprenyl diphosphate + 5 Diphosphate (R09248, EC 2.5.1.90). Catalysed by octaprenyl-diphosphate synthase: G5V57_16830.
